Organism: Cavia porcellus. Proteins placed by automatic annotation (unreviewed entries).

Member: aldose 1-epimerase (EC 5.1.3.3). Genes: Galm (H0V804)
  alpha-D-glucose = beta-D-glucose [RHEA:10264]
  alpha-D-galactose = beta-D-galactose [RHEA:28675]
Member: UDP-glucose--hexose-1-phosphate uridylyltransferase (EC 2.7.7.12). Genes: Galt (H0W357)
  alpha-D-galactose 1-phosphate + UDP-alpha-D-glucose = alpha-D-glucose 1-phosphate + UDP-alpha-D-galactose [RHEA:13989]
Member: UDP-glucose 4-epimerase (EC 5.1.3.2); UDP-N-acetylglucosamine 4-epimerase (EC 5.1.3.7). Genes: GALE (A0A286XA31)
  UDP-alpha-D-glucose = UDP-alpha-D-galactose [RHEA:22168]
  UDP-N-acetyl-alpha-D-glucosamine = UDP-N-acetyl-alpha-D-galactosamine [RHEA:20517]

Pathway: galactose metabolism (carbohydrate metabolism) in Cavia porcellus.
